Organism: Lolium perenne
Source: MapMan bin assignment (PLAZA 5.0)

Genes assigned to this bin (1):
- V3.Lp_chr6_0G9870

MapMan bin: RNA processing > pre-mRNA splicing > U12-type-intron-specific minor spliceosome > splicing factor (RGH3)
Identifier: 16.2.4.3
Parent bin: RNA processing > pre-mRNA splicing > U12-type-intron-specific minor spliceosome
